Organism: Lotus japonicus
Source: MapMan bin assignment (PLAZA 5.0)

Genes assigned to this bin (1):
- Lj1g0009928

MapMan bin: Protein biosynthesis > ribosome biogenesis > rRNA biosynthesis > ITS1 rRNA removal > assembly factor (BRX1)
Identifier: 17.1.1.8.1
Parent bin: Protein biosynthesis > ribosome biogenesis > rRNA biosynthesis > ITS1 rRNA removal
